One subsystem of ecModel_batch_curated (Yeast-Species-GEMs, ec_Tetrapisispora_phaffii_GEM), a genome-scale metabolic model of Tetrapisispora phaffii: 137 reactions and 21 genes.

reaction | equation | compartment | EC | gene rule | PMID
acetyl-CoA C-acyltransferase (palmitoyl-CoA) | 3-oxooctadecanoyl-CoA + CoA -> acetyl-CoA + palmitoyl-CoA | peroxisome | 2.3.1.16 | G8BT80_TETPH | -
acyl-CoA oxidase (hexadecanoyl-CoA) | oxygen + palmitoyl-CoA -> hexadec-2-enoyl-CoA + hydrogen peroxide | peroxisome | 1.3.3.6 | G8BP25_TETPH | -
fatty-acid--CoA ligase (hexadecanoate) (reversible) | AMP + diphosphate + palmitoyl-CoA -> ATP + CoA + palmitate | peroxisome | 6.2.1.3 | G8BRD4_TETPH | -
fatty-acid--CoA ligase (hexadecanoate) | ATP + CoA + palmitate -> AMP + diphosphate + palmitoyl-CoA | peroxisome | 6.2.1.3 | G8BRD4_TETPH | -
acetyl-CoA C-acyltransferase (tetracosanoyl-CoA) | 3-oxohexacosanoyl-CoA + CoA -> acetyl-CoA + tetracosanoyl-CoA | peroxisome | 2.3.1.16 | G8BT80_TETPH | -
acyl-CoA oxidase (tetracosanoyl-CoA) | oxygen + tetracosanoyl-CoA -> hydrogen peroxide + trans-tetracos-2-enoyl-CoA | peroxisome | 1.3.3.6 | G8BP25_TETPH | -
acetyl-CoA C-acyltransferase (myristoyl-CoA) | 3-oxopalmitoyl-CoA + CoA -> acetyl-CoA + myristoyl-CoA | peroxisome | 2.3.1.16 | G8BT80_TETPH | -
acyl-CoA oxidase (tetradecanoyl-CoA) | myristoyl-CoA + oxygen -> hydrogen peroxide + trans-tetradec-2-enoyl-CoA | peroxisome | 1.3.3.6 | G8BP25_TETPH | -
fatty-acid--CoA ligase (tetradecanoate) (reversible) | AMP + diphosphate + myristoyl-CoA -> ATP + CoA + myristate | peroxisome | 6.2.1.3 | G8BRD4_TETPH | -
fatty-acid--CoA ligase (tetradecanoate) | ATP + CoA + myristate -> AMP + diphosphate + myristoyl-CoA | peroxisome | 6.2.1.3 | G8BRD4_TETPH | -
acetyl-CoA C-acyltransferase (lauroyl-CoA) | 3-oxotetradecanoyl-CoA + CoA -> acetyl-CoA + lauroyl-CoA | peroxisome | 2.3.1.16 | G8BT80_TETPH | -
acyl-CoA oxidase (dodecanoyl-CoA) | lauroyl-CoA + oxygen -> hydrogen peroxide + trans-dodec-2-enoyl-CoA | peroxisome | 1.3.3.6 | G8BP25_TETPH | -
fatty-acid--CoA ligase (dodecanoate) (reversible) | AMP + diphosphate + lauroyl-CoA -> ATP + CoA + laurate | peroxisome | 6.2.1.3 | G8BRD4_TETPH | -
fatty-acid--CoA ligase (dodecanoate) | ATP + CoA + laurate -> AMP + diphosphate + lauroyl-CoA | peroxisome | 6.2.1.3 | G8BRD4_TETPH | -
acetyl-CoA C-acyltransferase (octanoyl-CoA) | 3-oxodecanoyl-CoA + CoA -> acetyl-CoA + octanoyl-CoA | peroxisome | 2.3.1.16 | G8BT80_TETPH | -
acyl-CoA oxidase (octanoyl-CoA) | octanoyl-CoA + oxygen -> hydrogen peroxide + trans-oct-2-enoyl-CoA | peroxisome | 1.3.3.6 | G8BP25_TETPH | -
fatty-acid--CoA ligase (octanoate) (reversible) | AMP + diphosphate + octanoyl-CoA -> ATP + CoA + octanoate | peroxisome | 6.2.1.3 | G8BRD4_TETPH | -
fatty-acid--CoA ligase (octanoate) | ATP + CoA + octanoate -> AMP + diphosphate + octanoyl-CoA | peroxisome | 6.2.1.3 | G8BRD4_TETPH | -
acetyl-CoA C-acyltransferase (decanoyl-CoA) | 3-oxolauroyl-CoA + CoA -> acetyl-CoA + decanoyl-CoA | peroxisome | 2.3.1.16 | G8BT80_TETPH | -
acyl-CoA oxidase (decanoyl-CoA) | decanoyl-CoA + oxygen -> hydrogen peroxide + trans-dec-2-enoyl-CoA | peroxisome | 1.3.3.6 | G8BP25_TETPH | -
fatty-acid--CoA ligase (decanoate) (reversible) | AMP + decanoyl-CoA + diphosphate -> ATP + CoA + decanoate | peroxisome | 6.2.1.3 | G8BRD4_TETPH | -
fatty-acid--CoA ligase (decanoate) | ATP + CoA + decanoate -> AMP + decanoyl-CoA + diphosphate | peroxisome | 6.2.1.3 | G8BRD4_TETPH | -
acyl-CoA oxidase (hexacosanoyl-CoA) | hexacosanoyl-CoA + oxygen -> hydrogen peroxide + trans-hexacos-2-enoyl-CoA | peroxisome | 1.3.3.6 | G8BP25_TETPH | -
enoyl-ACP reductase (butanoyl-ACP) | H+ + NADPH + trans-but-2-enoyl-ACP -> NADP(+) + butanoyl-ACP | mitochondrion | 1.3.1.104 | G8C0B9_TETPH | -
B-ketoacyl-ACP synthase (3-oxo-hexanoyl-ACP) | carboxyacetyl-ACP + H+ + butanoyl-ACP -> CO2 + ACP1 + 3-oxo-hexanoyl-ACP | mitochondrion | 2.3.1.41 | G8BYG6_TETPH and G8BPD0_TETPH | -
malonyl-CoA-ACP transacylase | malonyl-CoA + ACP1 -> carboxyacetyl-ACP + CoA | mitochondrion | 2.3.1.39 | G8BPD0_TETPH and G8BVT6_TETPH | -
B-ketoacyl-ACP synthase (acetoacetyl-ACP) | acetyl-ACP + carboxyacetyl-ACP + H+ -> CO2 + ACP1 + acetoacetyl-ACP | mitochondrion | 2.3.1.41 | G8BYG6_TETPH and G8BPD0_TETPH | -
3-oxoacyl-ACP reductase (3-hydroxybutanoyl-ACP) | H+ + NADPH + acetoacetyl-ACP -> NADP(+) + 3-hydroxybutanoyl-ACP | mitochondrion | 1.1.1.100 | G8BRP3_TETPH | -
B-ketoacyl-ACP synthase (3-oxo-octanoyl-ACP) | carboxyacetyl-ACP + H+ + hexanoyl-ACP -> CO2 + ACP1 + 3-oxo-octanoyl-ACP | mitochondrion | 2.3.1.41 | G8BYG6_TETPH and G8BPD0_TETPH | -
3-oxoacyl-ACP reductase (3-hydroxyoctanoyl-ACP) | H+ + NADPH + 3-oxo-octanoyl-ACP -> NADP(+) + 3-hydroxyoctanoyl-ACP | mitochondrion | 1.1.1.100 | G8BRP3_TETPH | -
malonyl-CoA-ACP transacylase (reversible) | carboxyacetyl-ACP + CoA -> malonyl-CoA + ACP1 | mitochondrion | 2.3.1.39 | G8BPD0_TETPH and G8BVT6_TETPH | -
3-oxoacyl-ACP reductase (3-hydroxyhexanoyl-ACP) | H+ + NADPH + 3-oxo-hexanoyl-ACP -> NADP(+) + 3-hydroxyhexanoyl-ACP | mitochondrion | 1.1.1.100 | G8BRP3_TETPH | -
enoyl-ACP reductase (hexanoyl-ACP) | H+ + NADPH + trans-hex-2-enoyl-ACP -> NADP(+) + hexanoyl-ACP | mitochondrion | 1.3.1.104 | G8C0B9_TETPH | -
enoyl-ACP reductase (octanoyl-ACP) | H+ + NADPH + trans-oct-2-enoyl-ACP -> NADP(+) + octanoyl-ACP | mitochondrion | 1.3.1.104 | G8C0B9_TETPH | -
acetyl-CoA C-acyltransferase (acetyl-CoA) | CoA + acetoacetyl-CoA -> 2 acetyl-CoA | peroxisome | 2.3.1.16 | G8BT80_TETPH | -
acetyl-CoA C-acyltransferase (butanoyl-CoA) | CoA + 3-oxohexanoyl-CoA -> acetyl-CoA + butanoyl-CoA | peroxisome | 2.3.1.16 | G8BT80_TETPH | -
acyl-CoA oxidase (butanoyl-CoA) | oxygen + butanoyl-CoA -> hydrogen peroxide + but-2-enoyl-CoA | peroxisome | 1.3.3.6 | G8BP25_TETPH | -
acetyl-CoA C-acyltransferase (hexanoyl-CoA) | CoA + 3-oxooctanoyl-CoA -> acetyl-CoA + hexanoyl-CoA | peroxisome | 2.3.1.16 | G8BT80_TETPH | -
acyl-CoA oxidase (hexanoyl-CoA) | oxygen + hexanoyl-CoA -> hydrogen peroxide + trans-hex-2-enoyl-CoA | peroxisome | 1.3.3.6 | G8BP25_TETPH | -
acetyl-CoA C-acyltransferase (stearoyl-CoA) | CoA + 3-oxoicosanoyl-CoA -> acetyl-CoA + stearoyl-CoA | peroxisome | 2.3.1.16 | G8BT80_TETPH | -
acyl-CoA oxidase (octadecanoyl-CoA) | oxygen + stearoyl-CoA -> hydrogen peroxide + trans-octadec-2-enoyl-CoA | peroxisome | 1.3.3.6 | G8BP25_TETPH | -
fatty-acid--CoA ligase (octadecanoate), peroxisome (reversible) | AMP + diphosphate + stearoyl-CoA -> ATP + CoA + stearate | peroxisome | 6.2.1.3 | G8BRD4_TETPH | -
fatty-acid--CoA ligase (octadecanoate), peroxisome | ATP + CoA + stearate -> AMP + diphosphate + stearoyl-CoA | peroxisome | 6.2.1.3 | G8BRD4_TETPH | -
acetyl-CoA C-acyltransferase (icosanoyl-CoA) | CoA + 3-oxodocosanoyl-CoA -> acetyl-CoA + icosanoyl-CoA | peroxisome | 2.3.1.16 | G8BT80_TETPH | -
acyl-CoA oxidase (icosanoyl-CoA) | oxygen + icosanoyl-CoA -> hydrogen peroxide + trans-icos-2-enoyl-CoA | peroxisome | 1.3.3.6 | G8BP25_TETPH | -
acetyl-CoA C-acyltransferase (docosanoyl-CoA) | CoA + 3-oxotetracosanoyl-CoA -> acetyl-CoA + docosanoyl-CoA | peroxisome | 2.3.1.16 | G8BT80_TETPH | -
acyl-CoA oxidase (docosanoyl-CoA) | oxygen + docosanoyl-CoA -> hydrogen peroxide + trans-docos-2-enoyl-CoA | peroxisome | 1.3.3.6 | G8BP25_TETPH | -
acetyl-CoA C-acyltransferase (cis-tetradec-7-enoyl-CoA) | CoA + 3-oxo-cis-hexadec-9-enoyl-CoA -> acetyl-CoA + cis-tetradec-7-enoyl-CoA | peroxisome | 2.3.1.16 | G8BT80_TETPH | -
acyl-CoA oxidase (cis-tetradec-7-enoyl-CoA) | oxygen + cis-tetradec-7-enoyl-CoA -> hydrogen peroxide + trans-2,cis-7-tetradecadienoyl-CoA | peroxisome | 1.3.3.6 | G8BP25_TETPH | -
acetyl-CoA C-acyltransferase (cis-dodec-5-enoyl-CoA) | CoA + 3-oxo-cis-tetradec-7-enoyl-CoA -> acetyl-CoA + cis-dodec-5-enoyl-CoA | peroxisome | 2.3.1.16 | G8BT80_TETPH | -
acyl-CoA oxidase (cis-dodec-5-enoyl-CoA) | oxygen + cis-dodec-5-enoyl-CoA -> hydrogen peroxide + trans-2,cis-5-dodecadienoyl-CoA | peroxisome | 1.3.3.6 | G8BP25_TETPH | -
acetyl-CoA C-acyltransferase (cis-dec-3-enoyl-CoA) | CoA + 3-oxo-cis-dodec-5-enoyl-CoA -> acetyl-CoA + cis-dec-3-enoyl-CoA | peroxisome | 2.3.1.16 | G8BT80_TETPH | -
acetyl-CoA C-acyltransferase (cis-hexadec-7-enoyl-CoA) | CoA + 3-oxo-cis-octadec-9-enoyl-CoA -> acetyl-CoA + cis-hexadec-7-enoyl-CoA | peroxisome | 2.3.1.16 | G8BT80_TETPH | -
acyl-CoA oxidase (cis-hexadec-7-enoyl-CoA) | oxygen + cis-hexadec-7-enoyl-CoA -> hydrogen peroxide + trans-2,cis-7-hexadecadienoyl-CoA | peroxisome | 1.3.3.6 | G8BP25_TETPH | -
acetyl-CoA C-acyltransferase (cis-tetradec-5-enoyl-CoA) | CoA + 3-oxo-cis-hexadec-7-enoyl-CoA -> acetyl-CoA + cis-tetradec-5-enoyl-CoA | peroxisome | 2.3.1.16 | G8BT80_TETPH | -
acyl-CoA oxidase (cis-tetradec-5-enoyl-CoA) | oxygen + cis-tetradec-5-enoyl-CoA -> hydrogen peroxide + trans-2,cis-5-tetradecadienoyl-CoA | peroxisome | 1.3.3.6 | G8BP25_TETPH | -
acetyl-CoA C-acyltransferase (cis-dodec-3-enoyl-CoA) | CoA + 3-oxo-cis-tetradec-5-enoyl-CoA -> acetyl-CoA + cis-dodec-3-enoyl-CoA | peroxisome | 2.3.1.16 | G8BT80_TETPH | -
acetyl-CoA C-acetyltransferase | 2 acetyl-CoA -> acetoacetyl-CoA + CoA | cytoplasm | 2.3.1.9 | G8BRG0_TETPH | -
acetyl-CoA C-acetyltransferase (reversible) | acetoacetyl-CoA + CoA -> 2 acetyl-CoA | cytoplasm | 2.3.1.9 | G8BRG0_TETPH | -
acetyl-CoA carboxylase, reaction | acetyl-CoA + ATP + bicarbonate -> ADP + H+ + malonyl-CoA + phosphate | cytoplasm | 6.3.4.14 | (G8BNA6_TETPH and G8BT37_TETPH) or (G8BNA6_TETPH and G8BWH2_TETPH) | -
fatty-acyl-CoA synthase (n-C16:0CoA) (No1) | acetyl-CoA + 21 H+ + 7 malonyl-CoA + 14 NADPH + 2.3148e-06 prot_G8BPE5 + 2.3148e-06 prot_G8BX87 -> 7 CO2 + 7 CoA + 7 H2O + 14 NADP(+) + palmitoyl-CoA | cytoplasm | - | G8BPE5_TETPH and G8BX87_TETPH | -
fatty-acyl-CoA synthase (n-C18:0CoA) (No1) | acetyl-CoA + 24 H+ + 8 malonyl-CoA + 16 NADPH + 2.3148e-06 prot_G8BPE5 + 2.3148e-06 prot_G8BX87 -> 8 CO2 + 8 CoA + 8 H2O + 16 NADP(+) + stearoyl-CoA | cytoplasm | - | G8BPE5_TETPH and G8BX87_TETPH | -
acetyl-CoA C-acetyltransferase | 2 acetyl-CoA -> acetoacetyl-CoA + CoA | mitochondrion | 2.3.1.9 | G8BRG0_TETPH | -
acetyl-CoA C-acetyltransferase (reversible) | acetoacetyl-CoA + CoA -> 2 acetyl-CoA | mitochondrion | 2.3.1.9 | G8BRG0_TETPH | -
acetyl-Coa carboxylase | acetyl-CoA + ATP + bicarbonate -> ADP + H+ + malonyl-CoA + phosphate | mitochondrion | 6.3.4.14, 6.4.1.2 | G8BT37_TETPH or G8BWH2_TETPH | -
trans-2-enoyl-CoA reductase (n-C14:0CoA) | H+ + NADPH + trans-tetradec-2-enoyl-CoA -> myristoyl-CoA + NADP(+) | endoplasmic reticulum membrane | 1.3.1.93 | G8BNN0_TETPH | -
fatty-acid--CoA ligase (tetradecanoate), ER membrane (reversible) | myristoyl-CoA + AMP + diphosphate -> CoA + ATP + myristate | endoplasmic reticulum membrane | 6.2.1.3 | G8BXD9_TETPH or G8BVL8_TETPH | -
fatty-acid--CoA ligase (tetradecanoate), ER membrane | CoA + ATP + myristate -> myristoyl-CoA + AMP + diphosphate | endoplasmic reticulum membrane | 6.2.1.3 | G8BXD9_TETPH or G8BVL8_TETPH | -
trans-2-enoyl-CoA reductase (n-C16:0CoA) | H+ + NADPH + trans-hexadec-2-enoyl-CoA -> palmitoyl-CoA + NADP(+) | endoplasmic reticulum membrane | 1.3.1.93 | G8BNN0_TETPH | -
fatty-acid--CoA ligase (hexadecanoate), ER membrane (reversible) | palmitoyl-CoA + AMP + diphosphate -> CoA + ATP + palmitate | endoplasmic reticulum membrane | 6.2.1.3 | G8BXD9_TETPH or G8BVL8_TETPH | -
fatty-acid--CoA ligase (hexadecanoate), ER membrane | CoA + ATP + palmitate -> palmitoyl-CoA + AMP + diphosphate | endoplasmic reticulum membrane | 6.2.1.3 | G8BXD9_TETPH or G8BVL8_TETPH | -
elongase II (3-oxooctadecanoyl-CoA) (No1) | malonyl-CoA [endoplasmic reticulum membrane] + H+ [endoplasmic reticulum membrane] + palmitoyl-CoA [endoplasmic reticulum membrane] + 3.8052e-05 prot_G8BN62 [cytoplasm] -> CO2 [endoplasmic reticulum membrane] + CoA [endoplasmic reticulum membrane] + 3-oxooctadecanoyl-CoA [endoplasmic reticulum membrane] | several | - | G8BN62_TETPH | -
palmitoyl-CoA desaturase (n-C16:0CoA -> n-C16:1CoA), ER membrane (No1) | H+ [endoplasmic reticulum membrane] + palmitoyl-CoA [endoplasmic reticulum membrane] + oxygen [endoplasmic reticulum membrane] + NADH [endoplasmic reticulum membrane] + 0.00055556 prot_G8BPL1 [cytoplasm] -> 2 H2O [endoplasmic reticulum membrane] + palmitoleoyl-CoA(4-) [endoplasmic reticulum membrane] + NAD [endoplasmic reticulum membrane] | several | - | G8BPL1_TETPH | -
fatty-acid--CoA ligase (hexadecenoate), ER membrane (reversible) | palmitoleoyl-CoA(4-) + AMP + diphosphate -> CoA + ATP + palmitoleate | endoplasmic reticulum membrane | 6.2.1.3 | G8BXD9_TETPH or G8BVL8_TETPH | -
fatty-acid--CoA ligase (hexadecenoate), ER membrane | CoA + ATP + palmitoleate -> palmitoleoyl-CoA(4-) + AMP + diphosphate | endoplasmic reticulum membrane | 6.2.1.3 | G8BXD9_TETPH or G8BVL8_TETPH | -
trans-2-enoyl-CoA reductase (n-C18:0CoA) | H+ + NADPH + trans-octadec-2-enoyl-CoA -> stearoyl-CoA + NADP(+) | endoplasmic reticulum membrane | 1.3.1.93 | G8BNN0_TETPH | -
fatty-acid--CoA ligase (octadecanoate), ER membrane (reversible) | stearoyl-CoA + AMP + diphosphate -> CoA + ATP + stearate | endoplasmic reticulum membrane | 6.2.1.3 | G8BXD9_TETPH or G8BVL8_TETPH | -
fatty-acid--CoA ligase (octadecanoate), ER membrane | CoA + ATP + stearate -> stearoyl-CoA + AMP + diphosphate | endoplasmic reticulum membrane | 6.2.1.3 | G8BXD9_TETPH or G8BVL8_TETPH | -
elongase II or III (3-oxoicosanoyl-CoA) (arm) | malonyl-CoA + H+ + stearoyl-CoA -> pmet_r_2157 | endoplasmic reticulum membrane | - | G8BN62_TETPH or G8BPI2_TETPH | -
elongase II or III (3-oxoicosanoyl-CoA) (No1) | 3.8052e-05 prot_G8BN62 [cytoplasm] + pmet_r_2157 [endoplasmic reticulum membrane] -> CO2 [endoplasmic reticulum membrane] + CoA [endoplasmic reticulum membrane] + 3-oxoicosanoyl-CoA [endoplasmic reticulum membrane] | several | - | G8BN62_TETPH | -
elongase II or III (3-oxoicosanoyl-CoA) (No2) | pmet_r_2157 [endoplasmic reticulum membrane] + 3.8052e-05 prot_G8BPI2 [cytoplasm] -> CO2 [endoplasmic reticulum membrane] + CoA [endoplasmic reticulum membrane] + 3-oxoicosanoyl-CoA [endoplasmic reticulum membrane] | several | - | G8BPI2_TETPH | -
stearoyl-CoA desaturase (n-C18:0CoA -> n-C18:1CoA), ER membrane (No1) | H+ [endoplasmic reticulum membrane] + stearoyl-CoA [endoplasmic reticulum membrane] + oxygen [endoplasmic reticulum membrane] + NADH [endoplasmic reticulum membrane] + 0.00079365 prot_G8BPL1 [cytoplasm] -> 2 H2O [endoplasmic reticulum membrane] + NAD [endoplasmic reticulum membrane] + oleoyl-CoA [endoplasmic reticulum membrane] | several | - | G8BPL1_TETPH | -
fatty-acid--CoA ligase (octadecenoate), ER membrane (reversible) | oleoyl-CoA + AMP + diphosphate -> CoA + ATP + oleate | endoplasmic reticulum membrane | 6.2.1.3 | G8BXD9_TETPH or G8BVL8_TETPH | -
fatty-acid--CoA ligase (octadecenoate), ER membrane | CoA + ATP + oleate -> oleoyl-CoA + AMP + diphosphate | endoplasmic reticulum membrane | 6.2.1.3 | G8BXD9_TETPH or G8BVL8_TETPH | -
trans-2-enoyl-CoA reductase (n-C20:0CoA) | H+ + NADPH + trans-icos-2-enoyl-CoA -> icosanoyl-CoA + NADP(+) | endoplasmic reticulum membrane | 1.3.1.93 | G8BNN0_TETPH | -
elongase II or III (3-oxodocosanoyl-CoA) (arm) | malonyl-CoA + H+ + icosanoyl-CoA -> pmet_r_2158 | endoplasmic reticulum membrane | - | G8BN62_TETPH or G8BPI2_TETPH | -
elongase II or III (3-oxodocosanoyl-CoA) (No1) | 3.8052e-05 prot_G8BN62 [cytoplasm] + pmet_r_2158 [endoplasmic reticulum membrane] -> CO2 [endoplasmic reticulum membrane] + CoA [endoplasmic reticulum membrane] + 3-oxodocosanoyl-CoA [endoplasmic reticulum membrane] | several | - | G8BN62_TETPH | -
elongase II or III (3-oxodocosanoyl-CoA) (No2) | 3.8052e-05 prot_G8BPI2 [cytoplasm] + pmet_r_2158 [endoplasmic reticulum membrane] -> CO2 [endoplasmic reticulum membrane] + CoA [endoplasmic reticulum membrane] + 3-oxodocosanoyl-CoA [endoplasmic reticulum membrane] | several | - | G8BPI2_TETPH | -
trans-2-enoyl-CoA reductase (n-C22:0CoA) | H+ + NADPH + trans-docos-2-enoyl-CoA -> docosanoyl-CoA + NADP(+) | endoplasmic reticulum membrane | 1.3.1.93 | G8BNN0_TETPH | -
elongase II or III (3-oxotetracosanoyl-CoA) (arm) | malonyl-CoA + H+ + docosanoyl-CoA -> pmet_r_2159 | endoplasmic reticulum membrane | - | G8BN62_TETPH or G8BPI2_TETPH | -
elongase II or III (3-oxotetracosanoyl-CoA) (No1) | 3.8052e-05 prot_G8BN62 [cytoplasm] + pmet_r_2159 [endoplasmic reticulum membrane] -> CO2 [endoplasmic reticulum membrane] + CoA [endoplasmic reticulum membrane] + 3-oxotetracosanoyl-CoA [endoplasmic reticulum membrane] | several | - | G8BN62_TETPH | -
elongase II or III (3-oxotetracosanoyl-CoA) (No2) | 3.8052e-05 prot_G8BPI2 [cytoplasm] + pmet_r_2159 [endoplasmic reticulum membrane] -> CO2 [endoplasmic reticulum membrane] + CoA [endoplasmic reticulum membrane] + 3-oxotetracosanoyl-CoA [endoplasmic reticulum membrane] | several | - | G8BPI2_TETPH | -
trans-2-enoyl-CoA reductase (n-C24:0CoA) | H+ + NADPH + trans-tetracos-2-enoyl-CoA -> tetracosanoyl-CoA + NADP(+) | endoplasmic reticulum membrane | 1.3.1.93 | G8BNN0_TETPH | -
elongase III (3-oxohexacosanoyl-CoA) (No1) | malonyl-CoA [endoplasmic reticulum membrane] + H+ [endoplasmic reticulum membrane] + tetracosanoyl-CoA [endoplasmic reticulum membrane] + 3.8052e-05 prot_G8BPI2 [cytoplasm] -> CO2 [endoplasmic reticulum membrane] + CoA [endoplasmic reticulum membrane] + 3-oxohexacosanoyl-CoA [endoplasmic reticulum membrane] | several | - | G8BPI2_TETPH | -
trans-2-enoyl-CoA reductase (n-C26:0CoA) | H+ + NADPH + trans-hexacos-2-enoyl-CoA -> NADP(+) + hexacosanoyl-CoA | endoplasmic reticulum membrane | 1.3.1.93 | G8BNN0_TETPH | -
fatty-acid--CoA ligase (dodecanoate), ER membrane | CoA + ATP + laurate -> lauroyl-CoA + AMP + diphosphate | endoplasmic reticulum membrane | 6.2.1.3 | G8BXD9_TETPH or G8BVL8_TETPH | -
fatty-acid--CoA ligase (dodecanoate), ER membrane (reversible) | lauroyl-CoA + AMP + diphosphate -> CoA + ATP + laurate | endoplasmic reticulum membrane | 6.2.1.3 | G8BXD9_TETPH or G8BVL8_TETPH | -
fatty-acid--CoA ligase (dodecanoate), lipid particle | CoA + ATP + laurate -> diphosphate + AMP + lauroyl-CoA | lipid particle | 6.2.1.3 | G8BXD9_TETPH or G8BVL8_TETPH | -
fatty-acid--CoA ligase (dodecanoate), lipid particle (reversible) | diphosphate + AMP + lauroyl-CoA -> CoA + ATP + laurate | lipid particle | 6.2.1.3 | G8BXD9_TETPH or G8BVL8_TETPH | -
fatty-acid--CoA ligase (tetradecanoate), lipid particle | CoA + ATP + myristate -> diphosphate + AMP + myristoyl-CoA | lipid particle | 6.2.1.3 | G8BXD9_TETPH or G8BVL8_TETPH | -
fatty-acid--CoA ligase (tetradecanoate), lipid particle (reversible) | diphosphate + AMP + myristoyl-CoA -> CoA + ATP + myristate | lipid particle | 6.2.1.3 | G8BXD9_TETPH or G8BVL8_TETPH | -
fatty-acid--CoA ligase (hexadecanoate), lipid particle | CoA + ATP + palmitate -> diphosphate + AMP + palmitoyl-CoA | lipid particle | 6.2.1.3 | G8BXD9_TETPH or G8BVL8_TETPH | -
fatty-acid--CoA ligase (hexadecanoate), lipid particle (reversible) | diphosphate + AMP + palmitoyl-CoA -> CoA + ATP + palmitate | lipid particle | 6.2.1.3 | G8BXD9_TETPH or G8BVL8_TETPH | -
fatty-acid--CoA ligase (hexadecenoate), lipid particle | CoA + ATP + palmitoleate -> diphosphate + AMP + palmitoleoyl-CoA(4-) | lipid particle | 6.2.1.3 | G8BXD9_TETPH or G8BVL8_TETPH | -
fatty-acid--CoA ligase (hexadecenoate), lipid particle (reversible) | diphosphate + AMP + palmitoleoyl-CoA(4-) -> CoA + ATP + palmitoleate | lipid particle | 6.2.1.3 | G8BXD9_TETPH or G8BVL8_TETPH | -
fatty-acid--CoA ligase (octadecanoate), lipid particle | CoA + ATP + stearate -> diphosphate + AMP + stearoyl-CoA | lipid particle | 6.2.1.3 | G8BXD9_TETPH or G8BVL8_TETPH | -
fatty-acid--CoA ligase (octadecanoate), lipid particle (reversible) | diphosphate + AMP + stearoyl-CoA -> CoA + ATP + stearate | lipid particle | 6.2.1.3 | G8BXD9_TETPH or G8BVL8_TETPH | -
fatty-acid--CoA ligase (octadecenoate), lipid particle | CoA + ATP + oleate -> diphosphate + AMP + oleoyl-CoA | lipid particle | 6.2.1.3 | G8BXD9_TETPH or G8BVL8_TETPH | -
fatty-acid--CoA ligase (octadecenoate), lipid particle (reversible) | diphosphate + AMP + oleoyl-CoA -> CoA + ATP + oleate | lipid particle | 6.2.1.3 | G8BXD9_TETPH or G8BVL8_TETPH | -
fatty-acid--CoA ligase (hexadecenoate), peroxisome | ATP + CoA + palmitoleate -> AMP + diphosphate + palmitoleoyl-CoA(4-) | peroxisome | 6.2.1.3 | G8BRD4_TETPH | -
acyl-CoA oxidase (palmitoleoyl-CoA) | oxygen + palmitoleoyl-CoA(4-) -> hydrogen peroxide + trans-2,cis-9-hexadecadienoyl-CoA | peroxisome | 1.3.3.6 | G8BP25_TETPH | -
fatty-acid--CoA ligase (hexadecenoate), peroxisome (reversible) | AMP + diphosphate + palmitoleoyl-CoA(4-) -> ATP + CoA + palmitoleate | peroxisome | 6.2.1.3 | G8BRD4_TETPH | -
fatty-acid--CoA ligase (octadecenoate), peroxisome | ATP + CoA + oleate -> AMP + diphosphate + oleoyl-CoA | peroxisome | 6.2.1.3 | G8BRD4_TETPH | -
acyl-CoA oxidase (oleoyl-CoA) | oleoyl-CoA + oxygen -> hydrogen peroxide + trans-2,cis-9-octadecadienoyl-CoA | peroxisome | 1.3.3.6 | G8BP25_TETPH | -
fatty-acid--CoA ligase (octadecenoate), peroxisome (reversible) | AMP + diphosphate + oleoyl-CoA -> ATP + CoA + oleate | peroxisome | 6.2.1.3 | G8BRD4_TETPH | -
fatty-acid--CoA ligase (arachidate), cell envelope | ATP + CoA + arachidate -> AMP + diphosphate + icosanoyl-CoA | cell envelope | 6.2.1.3 | G8BXD9_TETPH or G8BVL8_TETPH | -
fatty-acid--CoA ligase (arachidate), cell envelope (reversible) | AMP + diphosphate + icosanoyl-CoA -> ATP + CoA + arachidate | cell envelope | 6.2.1.3 | G8BXD9_TETPH or G8BVL8_TETPH | -
fatty-acid--CoA ligase (behenate), cell envelope | ATP + CoA + behenate -> AMP + diphosphate + docosanoyl-CoA | cell envelope | 6.2.1.3 | G8BXD9_TETPH or G8BVL8_TETPH | -
fatty-acid--CoA ligase (behenate), cell envelope (reversible) | AMP + diphosphate + docosanoyl-CoA -> ATP + CoA + behenate | cell envelope | 6.2.1.3 | G8BXD9_TETPH or G8BVL8_TETPH | -
fatty-acid--CoA ligase (lignoceric acid), cell envelope | ATP + CoA + lignoceric acid -> AMP + diphosphate + tetracosanoyl-CoA | cell envelope | 6.2.1.3 | G8BXD9_TETPH or G8BVL8_TETPH | -
fatty-acid--CoA ligase (lignoceric acid), cell envelope (reversible) | AMP + diphosphate + tetracosanoyl-CoA -> ATP + CoA + lignoceric acid | cell envelope | 6.2.1.3 | G8BXD9_TETPH or G8BVL8_TETPH | -
fatty-acid--CoA ligase (cerotic acid), cell envelope | ATP + CoA + cerotic acid -> AMP + diphosphate + hexacosanoyl-CoA | cell envelope | 6.2.1.3 | G8BXD9_TETPH or G8BVL8_TETPH | -
fatty-acid--CoA ligase (cerotic acid), cell envelope (reversible) | AMP + diphosphate + hexacosanoyl-CoA -> ATP + CoA + cerotic acid | cell envelope | 6.2.1.3 | G8BXD9_TETPH or G8BVL8_TETPH | -
B-hydroxyacyl-CoA dehydratase (trans-tetradec-2-enoyl-CoA) (No1) | (S)-3-hydroxytetradecanoyl-CoA [endoplasmic reticulum membrane] + 1.382e-10 prot_G8BP72 [cytoplasm] -> H2O [endoplasmic reticulum membrane] + trans-tetradec-2-enoyl-CoA [endoplasmic reticulum membrane] | several | - | G8BP72_TETPH | -
B-hydroxyacyl-CoA dehydratase (trans-tetradec-2-enoyl-CoA) (reversible) (No1) | H2O [endoplasmic reticulum membrane] + trans-tetradec-2-enoyl-CoA [endoplasmic reticulum membrane] + 1.382e-10 prot_G8BP72 [cytoplasm] -> (S)-3-hydroxytetradecanoyl-CoA [endoplasmic reticulum membrane] | several | - | G8BP72_TETPH | -
B-hydroxyacyl-CoA dehydratase (trans-hexadec-2-enoyl-CoA) (No1) | (S)-3-hydroxypalmitoyl-CoA [endoplasmic reticulum membrane] + 1.382e-10 prot_G8BP72 [cytoplasm] -> H2O [endoplasmic reticulum membrane] + trans-hexadec-2-enoyl-CoA [endoplasmic reticulum membrane] | several | - | G8BP72_TETPH | -
B-hydroxyacyl-CoA dehydratase (trans-hexadec-2-enoyl-CoA) (reversible) (No1) | H2O [endoplasmic reticulum membrane] + trans-hexadec-2-enoyl-CoA [endoplasmic reticulum membrane] + 1.382e-10 prot_G8BP72 [cytoplasm] -> (S)-3-hydroxypalmitoyl-CoA [endoplasmic reticulum membrane] | several | - | G8BP72_TETPH | -
B-hydroxyacyl-CoA dehydratase (trans-octadec-2-enoyl-CoA) (No1) | 3-hydroxyoctadecanoyl-CoA [endoplasmic reticulum membrane] + 1.382e-10 prot_G8BP72 [cytoplasm] -> H2O [endoplasmic reticulum membrane] + trans-octadec-2-enoyl-CoA [endoplasmic reticulum membrane] | several | - | G8BP72_TETPH | -
B-hydroxyacyl-CoA dehydratase (trans-octadec-2-enoyl-CoA) (reversible) (No1) | H2O [endoplasmic reticulum membrane] + trans-octadec-2-enoyl-CoA [endoplasmic reticulum membrane] + 1.382e-10 prot_G8BP72 [cytoplasm] -> 3-hydroxyoctadecanoyl-CoA [endoplasmic reticulum membrane] | several | - | G8BP72_TETPH | -
B-hydroxyacyl-CoA dehydratase (trans-icos-2-enoyl-CoA) (No1) | 3-hydroxyicosanoyl-CoA [endoplasmic reticulum membrane] + 1.382e-10 prot_G8BP72 [cytoplasm] -> H2O [endoplasmic reticulum membrane] + trans-icos-2-enoyl-CoA [endoplasmic reticulum membrane] | several | - | G8BP72_TETPH | -
B-hydroxyacyl-CoA dehydratase (trans-icos-2-enoyl-CoA) (reversible) (No1) | H2O [endoplasmic reticulum membrane] + trans-icos-2-enoyl-CoA [endoplasmic reticulum membrane] + 1.382e-10 prot_G8BP72 [cytoplasm] -> 3-hydroxyicosanoyl-CoA [endoplasmic reticulum membrane] | several | - | G8BP72_TETPH | -
B-hydroxyacyl-CoA dehydratase (trans-docos-2-enoyl-CoA) (No1) | 3-hydroxydocosanoyl-CoA [endoplasmic reticulum membrane] + 1.382e-10 prot_G8BP72 [cytoplasm] -> H2O [endoplasmic reticulum membrane] + trans-docos-2-enoyl-CoA [endoplasmic reticulum membrane] | several | - | G8BP72_TETPH | -
B-hydroxyacyl-CoA dehydratase (trans-docos-2-enoyl-CoA) (reversible) (No1) | H2O [endoplasmic reticulum membrane] + trans-docos-2-enoyl-CoA [endoplasmic reticulum membrane] + 1.382e-10 prot_G8BP72 [cytoplasm] -> 3-hydroxydocosanoyl-CoA [endoplasmic reticulum membrane] | several | - | G8BP72_TETPH | -
B-hydroxyacyl-CoA dehydratase (trans-tetracos-2-enoyl-CoA) (No1) | 3-hydroxytetracosanoyl-CoA [endoplasmic reticulum membrane] + 1.382e-10 prot_G8BP72 [cytoplasm] -> H2O [endoplasmic reticulum membrane] + trans-tetracos-2-enoyl-CoA [endoplasmic reticulum membrane] | several | - | G8BP72_TETPH | -
B-hydroxyacyl-CoA dehydratase (trans-tetracos-2-enoyl-CoA) (reversible) (No1) | H2O [endoplasmic reticulum membrane] + trans-tetracos-2-enoyl-CoA [endoplasmic reticulum membrane] + 1.382e-10 prot_G8BP72 [cytoplasm] -> 3-hydroxytetracosanoyl-CoA [endoplasmic reticulum membrane] | several | - | G8BP72_TETPH | -
B-hydroxyacyl-CoA dehydratase (trans-hexacos-2-enoyl-CoA) (No1) | (S)-3-hydroxyhexacosanoyl-CoA [endoplasmic reticulum membrane] + 1.382e-10 prot_G8BP72 [cytoplasm] -> H2O [endoplasmic reticulum membrane] + trans-hexacos-2-enoyl-CoA [endoplasmic reticulum membrane] | several | - | G8BP72_TETPH | -
B-hydroxyacyl-CoA dehydratase (trans-hexacos-2-enoyl-CoA) (reversible) (No1) | H2O [endoplasmic reticulum membrane] + trans-hexacos-2-enoyl-CoA [endoplasmic reticulum membrane] + 1.382e-10 prot_G8BP72 [cytoplasm] -> (S)-3-hydroxyhexacosanoyl-CoA [endoplasmic reticulum membrane] | several | - | G8BP72_TETPH | -

Subsystem: Fatty acid metabolism